beta-(1,4)-mannan degradation in Ectocarpus fasciculatus
Subsystem of 16bestgem Ectocarpus fasciculatus MALE, a genome-scale metabolic model of Ectocarpus fasciculatus. It holds 3 reactions and 8 genes.

1. 1,4-beta-D-mannan mannanohydrolase (3.2.1.78-RXN)
   a β-(1,4)-D-mannan + H2O → 2 a β-(1,4)-mannan oligosaccharide  (cytosol)
   Genes: E_fasciculatus_M_contig3_9951_1

2. D-Mannose 6-phosphate 1,6-phosphomutase (PHOSMANMUT-RXN)
   α-D-mannose 1-phosphate ⇌ D-mannopyranose 6-phosphate  (cytosol)
   Genes: E_fasciculatus_M_contig60_15506_1

3. D-mannose-6-phosphate aldose-ketose-isomerase (MANNPISOM-RXN)
   D-mannopyranose 6-phosphate ⇌ β-D-fructofuranose 6-phosphate  (cytosol)
   Genes: (E_fasciculatus_M_contig83_18005_1) or (E_fasciculatus_M_contig111_1499_1) or (E_fasciculatus_M_contig40_12522_1) or (E_fasciculatus_M_contig22_7325_1) or (E_fasciculatus_M_contig22_7327_1) or (E_fasciculatus_M_contig22_7327_1 and E_fasciculatus_M_contig111_1499_1 and E_fasciculatus_M_contig83_18005_1 and E_fasciculatus_M_contig22_7325_1) or (E_fasciculatus_M_contig253_8492_1)

Genes: E_fasciculatus_M_contig3_9951_1, E_fasciculatus_M_contig83_18005_1, E_fasciculatus_M_contig111_1499_1, E_fasciculatus_M_contig40_12522_1, E_fasciculatus_M_contig22_7325_1, E_fasciculatus_M_contig22_7327_1, E_fasciculatus_M_contig253_8492_1, E_fasciculatus_M_contig60_15506_1